# beta-Lactam resistance - Fannyhessea vaginae
KEGG pathway fvg01501
Organism: Fannyhessea vaginae (Prokaryotes > Bacteria > Actinomycetota > Fannyhessea)
Genes are placed on KEGG's reference pathway by orthology. The organism may not use every step.
Class: Human Diseases > Drug resistance: antimicrobial

The beta-lactam antibiotics are the most widely used group of antibiotics, which exert their effect by interfering with the structural crosslinking of peptidoglycans in bacterial cell walls. Over the past decades, a rapid increase in the number of beta-lactam-resistant clinical isolates is observed. Bacterial resistance to beta-lactam antibiotics can be achieved by any of the following strategies: producing inactivating enzymes called beta-lactamases, altering the beta-lactam targets of penicillin-binding proteins (PBPs), reducing transport of beta-lactams into the periplasmic space via changes in porins, and using the mechanisms for exclusion of beta-lactams by way of efflux pumps. Resistance may result from intrinsic properties of organisms, through gene mutations, and through plasmid- and transposon-specified genes.

[Interactions and regulation (reference wiring, genes placed by orthology)]
beta-Lactam antibiotics inhibits mrdA.
beta-Lactam antibiotics indirectly activates I6G91_02900 [oppA].

[Genes]
I6G91_02900: ABC transporter substrate-binding protein [K15580]
mrdA (I6G91_02460): penicillin-binding protein 2 [K05515; EC 3.4.16.4]
